Organism: Aquilegia oxysepala
Source: MapMan bin assignment (PLAZA 5.0)

Polyketide/acetate pathway (4):
Aqoxy5G01966 Aqoxy5G00082 Aqoxy2G03789 Aqoxy1G01731

Anthocyanidins (4):
Aqoxy6G01153, Aqoxy3G00392, Aqoxy4G02139_Aqoxy4G02140, Aqoxy7G00506

Chalcones (6):
Aqoxy2G01033, Aqoxy2G03773, Aqoxy3G02876, Aqoxy3G03553, Aqoxy4G00683, Aqoxy5G03039

Flavanones (2):
Aqoxy2G01950, Aqoxy4G02407

Flavones (1):
Aqoxy5G04349

Dihydroflavonols (3):
Aqoxy3G03620_Aqoxy3G03621, Aqoxy2G02048, Aqoxy4G02768

Flavonols (2):
Aqoxy6G00157, Aqoxy6G00158

Flavonol glycosides (10):
Aqoxy3G00916, Aqoxy7G02307, Aqoxy6G01240, Aqoxy3G00566, Aqoxy6G01239, Aqoxy3G00564, Aqoxy4G00378, Aqoxy6G01246, Aqoxy6G01244, Aqoxy7G02308

Aurones (8):
Aqoxy1G02590, Aqoxy2G02432, Aqoxy1G04114, Aqoxy6G00414, Aqoxy1G02585, Aqoxy6G00413, Aqoxy1G02594, Aqoxy5G01594

Isoflavonoids (2):
Aqoxy2G03343, Aqoxy5G01178

MapMan bin: Secondary metabolism > phenolics > flavonoid biosynthesis
Identifier: 9.2.2
Parent bin: Secondary metabolism > phenolics
Child terms with annotated genes: Secondary metabolism > phenolics > flavonoid biosynthesis > polyketide/acetate pathway (4); Secondary metabolism > phenolics > flavonoid biosynthesis > anthocyanidins (4); Secondary metabolism > phenolics > flavonoid biosynthesis > chalcones (6); Secondary metabolism > phenolics > flavonoid biosynthesis > flavanones (2); Secondary metabolism > phenolics > flavonoid biosynthesis > flavones (1); Secondary metabolism > phenolics > flavonoid biosynthesis > dihydroflavonols (3); Secondary metabolism > phenolics > flavonoid biosynthesis > flavonols (2); Secondary metabolism > phenolics > flavonoid biosynthesis > flavonol glycosides (10); Secondary metabolism > phenolics > flavonoid biosynthesis > aurones (8); Secondary metabolism > phenolics > flavonoid biosynthesis > isoflavonoids (2)
